Sulfur metabolism in unclassified Bacteroidales (metagenomic species pangenome msp_1108)
Subsystem of Gut microbiome atlas model msp_1108, a genome-scale metabolic model of unclassified Bacteroidales (metagenomic species pangenome msp_1108). It holds 3 reactions.
The model file names no subsystems; reactions are grouped by the subsystem or pathway that their identifiers have in BiGG, VMH, KEGG or MetaCyc, so a group may be only a fragment of its pathway.

1. 3'-Phospho-5'-adenylyl sulfate 3'(2')-phosphohydrolase (rxn00360), EC 3.1.3.7
   H2O + 3-phosphoadenylylsulfate => Phosphate + H+ + APS  (cytosol)

2. Sulfur:oxygen oxidoreductase (rxn00565), EC 1.13.11.18
   H2O + O2 + S => H+ + Sulfite  (cytosol)

3. Sulfite:oxygen oxidoreductase (rxn00383), EC 1.8.3.1
   H2O + O2 + Sulfite => H2O2 + Sulfate + H+  (cytosol)